A KEGG organism pathway
Organism: Gluconobacter albidus (Prokaryotes > Bacteria > Alphaproteobacteria > Gluconobacter)
Projected from a reference pathway through KEGG orthologs, so not all of it need apply to this organism.

## Interactions and regulation (reference wiring, genes placed by orthology)
- A0U94_01930 [cheA] activates A0U94_01925 [cheY]/A0U94_01950 [cheY] and A0U94_01945 [cheB] by phosphorylation.
- A0U94_01945 [cheB] activates and inhibits A0U94_10930 [mcp]/A0U94_01915 [mcp] by demethylation.
- A0U94_10930 [mcp]/A0U94_01915 [mcp] activates the complex of A0U94_01935 [cheW] + A0U94_01930 [cheA].
- A0U94_01925 [cheY]/A0U94_01950 [cheY] acts indirectly on the complex of A0U94_09120 [fliN] + fliM + A0U94_09130 [fliG].
- The complex of A0U94_09120 [fliN] + fliM + A0U94_09130 [fliG] acts indirectly on the complex of A0U94_07630 [motA] + A0U94_07635 [motB]/A0U94_08280 [motB].
- A0U94_01940 [cheR] activates and inhibits A0U94_10930 [mcp]/A0U94_01915 [mcp] by methylation.
- A0U94_09120 [fliN] inhibits A0U94_01925 [cheY]/A0U94_01950 [cheY] by dephosphorylation.
- D-Ribose activates A0U94_09880 [rbsB].

## Genes
- A0U94_10930: chemotaxis protein [K03406]
- A0U94_01915: chemotaxis protein [K03406]
- A0U94_09880: sugar ABC transporter substrate-binding protein [K10439]
- A0U94_01930: chemotaxis protein CheA [K03407; EC 2.7.13.3]
- A0U94_01935: hypothetical protein [K03408]
- A0U94_01925: two-component system response regulator [K03413]
- A0U94_01950: hypothetical protein [K03413]
- A0U94_01945: chemotaxis response regulator protein-glutamate methylesterase [K03412; EC 3.1.1.61, 3.5.1.44]
- A0U94_01940: hypothetical protein [K00575; EC 2.1.1.80]
- A0U94_09130: flagellar motor switch protein FliG [K02410]
- fliM (A0U94_10990): flagellar motor switch protein FliM [K02416]
- A0U94_09120: flagellar motor switch protein [K02417]
- A0U94_07630: flagellar motor stator protein MotA [K02556]
- A0U94_07635: chemotaxis protein MotB [K02557]
- A0U94_08280: hypothetical protein [K02557]

This pathway is Bacterial chemotaxis - Gluconobacter albidus.
KEGG pathway gal02030
Class: Cellular Processes > Cell motility

Chemotaxis is the process by which cells sense chemical gradients in their environment and then move towards more favorable conditions. In chemotaxis, events at the receptors control autophosphorylation of the CheA histidine kinase, and the phosphohistidine is the substrate for the response regulator CheY, which catalyzes the transfer of the phosphoryl group to a conserved aspartate. The resulting CheY-P can interact with the switch mechanism in the motor. This interaction causes a change in behavior, such as in direction or speed of rotation of flagella.
